A KEGG organism pathway
Organism: Spongiibacter taiwanensis (Prokaryotes > Bacteria > other Gammaproteobacteria > Spongiibacter)
Projected from a reference pathway through KEGG orthologs, so not all of it need apply to this organism.
Only part of this genome's gene assignments is listed here.

Interactions and regulation (reference wiring, genes placed by orthology):
* NCG89_04605 [cheA]/NCG89_14565 [cheA] activates NCG89_14560 [cheY]/NCG89_14595 [cheY] and NCG89_14625 [cheB] by phosphorylation.
* NCG89_14560 [cheY]/NCG89_14595 [cheY] acts indirectly on the complex of fliN + fliG.
* The complex of fliN + fliG acts indirectly on NCG89_16235 [motA].
* fliN inhibits NCG89_14560 [cheY]/NCG89_14595 [cheY] by dephosphorylation.

Genes:
* NCG89_14610: protein-glutamate O-methyltransferase CheR [K00575; EC 2.1.1.80]
* fliG (NCG89_03190): flagellar motor switch protein FliG [K02410]
* fliN (NCG89_03295): flagellar motor switch protein FliN [K02417]
* fliN (NCG89_16695): flagellar motor switch protein FliN [K02417]
* NCG89_16235: MotA/TolQ/ExbB proton channel family protein [K02556]
* NCG89_04605: ATP-binding protein [K03407; EC 2.7.13.3]
* NCG89_14565: chemotaxis protein CheA [K03407; EC 2.7.13.3]
* NCG89_14570: chemotaxis protein CheW [K03408]
* cheD (NCG89_14585): chemoreceptor glutamine deamidase CheD [K03411; EC 3.5.1.44]
* NCG89_14625: chemotaxis response regulator protein-glutamate methylesterase [K03412; EC 3.1.1.61, 3.5.1.44]
* NCG89_14560: response regulator [K03413]
* NCG89_14595: response regulator [K03413]

This pathway is Bacterial chemotaxis - Spongiibacter taiwanensis.
KEGG pathway staw02030
Class: Cellular Processes > Cell motility

Chemotaxis is the process by which cells sense chemical gradients in their environment and then move towards more favorable conditions. In chemotaxis, events at the receptors control autophosphorylation of the CheA histidine kinase, and the phosphohistidine is the substrate for the response regulator CheY, which catalyzes the transfer of the phosphoryl group to a conserved aspartate. The resulting CheY-P can interact with the switch mechanism in the motor. This interaction causes a change in behavior, such as in direction or speed of rotation of flagella.
